WASHC2C: predicted functional interactions
Reactome functional interaction network. Organism: Homo sapiens.

- WASHC2C has a predicted functional interaction (classifier score) with WASHC2A (0.92).